# Vesicle trafficking > multi-pathway trafficking regulation > target membrane fusion > SNARE membrane fusion complexes > Qa-type SNARE components

Organism: Solanum lycopersicum
Source: MapMan bin assignment (MapMan store resource 539)

Vesicle trafficking > multi-pathway trafficking regulation > target membrane fusion > SNARE membrane fusion complexes > Qa-type SNARE components > SYP1-group component (10):
- LOC101251106 (syntaxin-132)
- LOC101252290 (syntaxin-related protein KNOLLE)
- LOC101262338 (syntaxin-121)
- LOC101266082 (syntaxin-132)
- LOC101268550 (syntaxin-124)
- LOC104645739 (syntaxin-112)
- Solyc01g056810
- Solyc01g109750
- Solyc10g008570
- Solyc10g081850

Vesicle trafficking > multi-pathway trafficking regulation > target membrane fusion > SNARE membrane fusion complexes > Qa-type SNARE components > SYP2-group component (5):
- LOC101248450 (syntaxin-22)
- LOC101264438 (syntaxin-22)
- LOC101259184 (syntaxin-22)
- LOC101264234 (syntaxin-22-like)
- LOC101246152 (syntaxin-22-like)

Vesicle trafficking > multi-pathway trafficking regulation > target membrane fusion > SNARE membrane fusion complexes > Qa-type SNARE components > SYP3-group component (2):
- LOC101250531 (syntaxin-32)
- LOC101266651 (syntaxin-31)

Vesicle trafficking > multi-pathway trafficking regulation > target membrane fusion > SNARE membrane fusion complexes > Qa-type SNARE components > SYP4-group component (2):
- LOC101263154 (syntaxin-43)
- LOC101265370 (syntaxin-43)

Vesicle trafficking > multi-pathway trafficking regulation > target membrane fusion > SNARE membrane fusion complexes > Qa-type SNARE components > SYP8-group component (2):
LOC101249911, LOC101247988

Identifier: 22.5.3.1.1
Parent bin: Vesicle trafficking > multi-pathway trafficking regulation > target membrane fusion > SNARE membrane fusion complexes
Child terms with annotated genes: Vesicle trafficking > multi-pathway trafficking regulation > target membrane fusion > SNARE membrane fusion complexes > Qa-type SNARE components > SYP1-group component (10); Vesicle trafficking > multi-pathway trafficking regulation > target membrane fusion > SNARE membrane fusion complexes > Qa-type SNARE components > SYP2-group component (5); Vesicle trafficking > multi-pathway trafficking regulation > target membrane fusion > SNARE membrane fusion complexes > Qa-type SNARE components > SYP3-group component (2); Vesicle trafficking > multi-pathway trafficking regulation > target membrane fusion > SNARE membrane fusion complexes > Qa-type SNARE components > SYP4-group component (2); Vesicle trafficking > multi-pathway trafficking regulation > target membrane fusion > SNARE membrane fusion complexes > Qa-type SNARE components > SYP8-group component (2)
